One subsystem of EMBL GEMs Granulibacter bethesdensis CGDNIH1, a genome-scale metabolic model of Granulibacter bethesdensis CGDNIH1: 5 reactions and 3 genes.
The model file names no subsystems; reactions are grouped by the subsystem or pathway that their identifiers have in BiGG, VMH, KEGG or MetaCyc, so a group may be only a fragment of its pathway.

1. Adenosine 5'-phosphosulfate reductase;, EC 1.8.4.10
   Adenosine 5'-phosphosulfate + Reduced thioredoxin => AMP + 2 H+ + Sulfite + Oxidized thioredoxin  (cytosol)
   Genes: WP_011631238.1

2. Sulfite reductase (ferredoxin dependent)
   8 H+ + Sulfite + 3 Ferredoxin (reduced form 4:2) => 3 H2O + Hydrogen sulfide + 3 Ferredoxin (oxidized form 4:2)  (cytosol)

3. Thiosulfate Reductase, EC 2.8.1.3
   2 Reduced glutathione + Thiosulfate <=> Oxidized glutathione + Hydrogen sulfide + Sulfite  (cytosol)

4. FMNH2 dependent monooxygenase
   Reduced FMN + O2 + Taurine => Aminoacetaldehyde + FMN + H+ + H2O + Sulfite  (cytosol)
   Genes: WP_011630964.1

5. Aminoacetaldehyde oxidation
   Aminoacetaldehyde + H2O + NAD+ => Glycine + 2 H+ + NADH  (cytosol)
   Genes: adh

Genes: adh, WP_011631238.1, WP_011630964.1

Subsystem: Sulfur metabolism